Organism: Williamsia limnetica. Proteins placed by automatic annotation (unreviewed entries).

Sub-pathway: N(2)-acetyl-L-ornithine from L-glutamate
Step 1 of 4: amino-acid N-acetyltransferase (EC 2.3.1.1); glutamate N-acetyltransferase (EC 2.3.1.35). Genes: argJ (DFR67_109272, A0A318RKP9)
  L-glutamate + acetyl-CoA = N-acetyl-L-glutamate + CoA + H(+) [RHEA:24292]
  N(2)-acetyl-L-ornithine + L-glutamate = N-acetyl-L-glutamate + L-ornithine [RHEA:15349]
Step 2 of 4: acetylglutamate kinase (EC 2.7.2.8). Genes: argB (DFR67_109273, A0A318RTX1)
  N-acetyl-L-glutamate + ATP = N-acetyl-L-glutamyl 5-phosphate + ADP [RHEA:14629]
Step 3 of 4: N-acetyl-gamma-glutamyl-phosphate reductase (EC 1.2.1.38). Genes: argC (DFR67_109271, A0A318RGP5)
  N-acetyl-L-glutamate 5-semialdehyde + phosphate + NADP(+) = N-acetyl-L-glutamyl 5-phosphate + NADPH + H(+) [RHEA:21588]
Step 4 of 4: acetylornithine transaminase (EC 2.6.1.11). Genes: argD (DFR67_109274, A0A318RK61)
  N(2)-acetyl-L-ornithine + 2-oxoglutarate = N-acetyl-L-glutamate 5-semialdehyde + L-glutamate [RHEA:18049]

Sub-pathway: carbamoyl phosphate from bicarbonate
Step 1 of 1: carbamoyl-phosphate synthase (glutamine-hydrolyzing) (EC 6.3.5.5). Genes: carA (DFR67_101431, A0A318RQ79)
  hydrogencarbonate + L-glutamine + 2 ATP + H2O = carbamoyl phosphate + L-glutamate + 2 ADP + phosphate + 2 H(+) [RHEA:18633]
  L-glutamine + H2O = L-glutamate + NH4(+) [RHEA:15889]
Step 1 of 1: carbamoyl-phosphate synthase (glutamine-hydrolyzing) (EC 6.3.5.5); carbamoyl-phosphate synthase (ammonia) (EC 6.3.4.16). Genes: carB (DFR67_101430, A0A318RQ67)
  hydrogencarbonate + L-glutamine + 2 ATP + H2O = carbamoyl phosphate + L-glutamate + 2 ADP + phosphate + 2 H(+) [RHEA:18633]
  hydrogencarbonate + NH4(+) + 2 ATP = carbamoyl phosphate + 2 ADP + phosphate + 2 H(+) [RHEA:18029]

Sub-pathway: L-arginine from L-ornithine and carbamoyl phosphate
Step 2 of 3: argininosuccinate synthase (EC 6.3.4.5). Genes: argG (DFR67_109277, A0A318RZT5)
  L-citrulline + L-aspartate + ATP = 2-(N(omega)-L-arginino)succinate + AMP + diphosphate + H(+) [RHEA:10932]
Step 3 of 3: argininosuccinate lyase (EC 4.3.2.1). Genes: argH (DFR67_109278, A0A318RL36)
  2-(N(omega)-L-arginino)succinate = fumarate + L-arginine [RHEA:24020]

Not placed at a step:
Other members. Genes: argR (DFR67_109276, A0A318RND5)

Pathway: L-arginine biosynthesis (amino-acid biosynthesis) in Williamsia limnetica.
